L-tyrosine biosynthesis in Actinacidiphila guanduensis

Class: Amino-acid biosynthesis. Proteins placed by automatic annotation (unreviewed entries).

Sub-pathway: (4-hydroxyphenyl)pyruvate from prephenate (NAD(+) route)
Step 1 of 1: prephenate dehydrogenase (EC 1.3.1.12). Genes: SAMN05216259_12167 (A0A1H0RB57)
  prephenate + NAD(+) = 3-(4-hydroxyphenyl)pyruvate + CO2 + NADH [RHEA:13869]
